NAD(+) biosynthesis in Halonotius roseus

Class: Cofactor biosynthesis. Proteins placed by automatic annotation (unreviewed entries).

Sub-pathway: NAD(+) from deamido-NAD(+) (ammonia route)
Step 1 of 1: NAD(+) synthase (EC 6.3.1.5). Genes: nadE (EWF95_11295, A0A544QLW6)
  deamido-NAD(+) + NH4(+) + ATP = AMP + diphosphate + NAD(+) + H(+) [RHEA:21188]

Sub-pathway: NAD(+) from nicotinamide D-ribonucleotide
Step 1 of 1: nicotinamide-nucleotide adenylyltransferase (EC 2.7.7.1). Genes: EWF95_01700 (A0A544QQF8)
  beta-nicotinamide D-ribonucleotide + ATP + H(+) = diphosphate + NAD(+) [RHEA:21360]

Sub-pathway: quinolinate from iminoaspartate
Step 1 of 1: quinolinate synthase (EC 2.5.1.72). Genes: nadA (EWF95_02460, A0A544QQV8)
  iminosuccinate + dihydroxyacetone phosphate = quinolinate + phosphate + 2 H2O + H(+) [RHEA:25888]

Sub-pathway: nicotinate D-ribonucleotide from quinolinate
Step 1 of 1: nicotinate-nucleotide diphosphorylase (carboxylating) (EC 2.4.2.19). Genes: nadC (EWF95_02470, A0A544QQV3)
  nicotinate beta-D-ribonucleotide + CO2 + diphosphate = quinolinate + 5-phospho-alpha-D-ribose 1-diphosphate + 2 H(+) [RHEA:12733]

Not placed at a step:
Other members. Genes: EWF95_02465 (A0A544QQU3)
